Organism: Mesobacillus foraminis. Proteins placed by automatic annotation (unreviewed entries).

Sub-pathway: UDP-alpha-D-glucuronate from UDP-alpha-D-glucose
Step 1 of 1: UDP-glucose 6-dehydrogenase (EC 1.1.1.22). Genes: EV146_103195 (A0A4R2BJM0)
  UDP-alpha-D-glucose + 2 NAD(+) + H2O = UDP-alpha-D-glucuronate + 2 NADH + 3 H(+) [RHEA:23596]

Pathway: UDP-alpha-D-glucuronate biosynthesis (nucleotide-sugar biosynthesis) in Mesobacillus foraminis.
